A KEGG organism pathway
Organism: Geitlerinema sp. PCC 7407 (Prokaryotes > Bacteria > Cyanobacteriota > Geitlerinema)
Genes are placed on KEGG's reference pathway by orthology. The organism may not use every step.

Reaction sequence 1 (genes listed for only part of it)
1. GTP => 2,5-Diamino-6-(5-phospho-D-ribosylamino)pyrimidin-4(3H)-one. GTP + 4 H2O <=> Formate + 2,5-Diamino-6-(5-phospho-D-ribosylamino)pyrimidin-4(3H)-one + 2 Orthophosphate (R00425, EC 3.5.4.25). Catalysed by 3,4-dihydroxy 2-butanone 4-phosphate synthase / GTP cyclohydrolase II: GEI7407_0877.
2. 2,5-Diamino-6-(5-phospho-D-ribosylamino)pyrimidin-4(3H)-one => 5-Amino-6-(5'-phosphoribosylamino)uracil. 2,5-Diamino-6-(5-phospho-D-ribosylamino)pyrimidin-4(3H)-one + H2O <=> 5-Amino-6-(5'-phosphoribosylamino)uracil + Ammonia (R03459, EC 3.5.4.26). Catalysed by diaminohydroxyphosphoribosylaminopyrimidine deaminase / 5-amino-6-(5-phosphoribosylamino)uracil reductase: GEI7407_3392.
3. 5-Amino-6-(5'-phosphoribosylamino)uracil => 5-Amino-6-(5'-phospho-D-ribitylamino)uracil. 5-Amino-6-(5'-phospho-D-ribitylamino)uracil + NADP+ <=> 5-Amino-6-(5'-phosphoribosylamino)uracil + NADPH + H+ (R03458, EC 1.1.1.193). Catalysed by diaminohydroxyphosphoribosylaminopyrimidine deaminase / 5-amino-6-(5-phosphoribosylamino)uracil reductase: GEI7407_3392.
4. 5-Amino-6-(5'-phospho-D-ribitylamino)uracil => 5-Amino-6-(1-D-ribitylamino)uracil. Reaction R07280. No gene is listed for this step.
5. New starting compound: D-Ribulose 5-phosphate => L-3,4-Dihydroxybutan-2-one 4-phosphate. D-Ribulose 5-phosphate <=> L-3,4-Dihydroxybutan-2-one 4-phosphate + Formate (R07281, EC 4.1.99.12). Catalysed by 3,4-dihydroxy 2-butanone 4-phosphate synthase / GTP cyclohydrolase II: GEI7407_0877.
6. 5-Amino-6-(1-D-ribitylamino)uracil + L-3,4-Dihydroxybutan-2-one 4-phosphate => 6,7-Dimethyl-8-(D-ribityl)lumazine. 5-Amino-6-(1-D-ribitylamino)uracil + L-3,4-Dihydroxybutan-2-one 4-phosphate <=> 6,7-Dimethyl-8-(D-ribityl)lumazine + 2 H2O + Orthophosphate (R04457, EC 2.5.1.78). Catalysed by 6,7-dimethyl-8-ribityllumazine synthase: GEI7407_0449.
7. 6,7-Dimethyl-8-(D-ribityl)lumazine => Riboflavin. 2 6,7-Dimethyl-8-(D-ribityl)lumazine <=> Riboflavin + 5-Amino-6-(1-D-ribitylamino)uracil (R00066, EC 2.5.1.9). Catalysed by riboflavin synthase: GEI7407_0546.
8. Riboflavin => FMN. ATP + Riboflavin <=> ADP + FMN (R00549, EC 2.7.1.26). Catalysed by riboflavin kinase / FMN adenylyltransferase: GEI7407_3610.
9. FMN => FAD. ATP + FMN <=> Diphosphate + FAD (R00161, EC 2.7.7.2). Catalysed by riboflavin kinase / FMN adenylyltransferase: GEI7407_3610.

Further reactions
Dimethylallyl phosphate + Reduced FMN => Prenylated FMNH2. Dimethylallyl phosphate + Reduced FMN <=> Prenylated FMNH2 + Orthophosphate (R11225, EC 2.5.1.129). Catalysed by flavin prenyltransferase: GEI7407_0669.
Dimethylallyl diphosphate => Dimethylallyl phosphate. Dimethylallyl diphosphate + H2O <=> Dimethylallyl phosphate + Orthophosphate (R12896, EC 3.6.1.-). Catalysed by ADP-ribose diphosphatase: GEI7407_3434, GEI7407_3697.

Compounds on the reference map, across all species
FAD; GTP; FMN; D-Ribulose 5-phosphate; Dimethylallyl diphosphate; Riboflavin; Ribitol; Reduced riboflavin; 5-Amino-6-(5'-phosphoribosylamino)uracil; 2,5-Diamino-6-(5-phospho-D-ribosylamino)pyrimidin-4(3H)-one; FADH2; Prenol; Lumichrome; Reduced FMN; Dimethylbenzimidazole; 6,7-Dimethyl-8-(D-ribityl)lumazine; 5-Amino-6-(5'-phospho-D-ribitylamino)uracil; 5-Amino-6-(1-D-ribitylamino)uracil; 7-Hydroxy-6-methyl-8-ribityllumazine; L-3,4-Dihydroxybutan-2-one 4-phosphate; 2-Amino-5-formylamino-6-(5-phospho-D-ribosylamino)pyrimidin-4(3H)-one; 2,5-Diamino-6-(5-phospho-D-ribitylamino)pyrimidin-4(3H)-one; Dimethylallyl phosphate; Prenylated FMNH2

The pathway described above: Riboflavin metabolism - Geitlerinema sp. PCC 7407
KEGG pathway gei00740
Class: Metabolism > Metabolism of cofactors and vitamins

Related pathways
Pentose phosphate pathway; Pentose and glucuronate interconversions; Purine metabolism; Porphyrin metabolism; Terpenoid backbone biosynthesis
